# Carbohydrate metabolism > galactose metabolism > D-galactokinase

Organism: Davidia involucrata
Source: MapMan bin assignment (PLAZA 5.0)

Genes assigned to this bin (2):
- Dinv15142
- Dinv44265

Identifier: 3.7.1
Parent bin: Carbohydrate metabolism > galactose metabolism
